One subsystem of EMBL GEMs Bacillus anthracis str Ames, a genome-scale metabolic model of Bacillus anthracis str Ames: 10 reactions and 9 genes.
The model file names no subsystems; reactions are grouped by the subsystem or pathway that their identifiers have in BiGG, VMH, KEGG or MetaCyc, so a group may be only a fragment of its pathway.

reaction | equation | compartment | EC | gene rule | PMID
Acetate kinase | Acetate + ATP <=> Acetyl phosphate + ADP | cytosol | 2.7.2.15 | NP_847088.1 | -
Phosphotransacetylase | Acetyl-CoA + Phosphate <=> Acetyl phosphate + CoA | cytosol | 2.3.1.8 | NP_847786.1 | -
Acetyl-CoA synthetase | Acetate + ATP + CoA => Acetyl-CoA + AMP + Diphosphate | cytosol | 6.2.1.1 | NP_844921.1 or NP_847113.1 | -
Acetaldehyde dehydrogenase (acetylating) | Acetaldehyde + CoA + NAD+ <=> Acetyl-CoA + H+ + NADH | cytosol | 1.2.1.10 | NP_846818.1 | -
Succinyl-CoA:acetate CoA transferase | Acetate + Succinyl-CoA <=> Acetyl-CoA + Succinate | cytosol | 2.8.3.18 | NP_844279.1 | -
Aldose reductase (acetol) | Acetol + H+ + NADPH => (S)-Propane-1,2-diol + NADP+ | cytosol | - | - | -
Oxaloacetate decarboxylase | H+ + Oxaloacetate => CO2 + Pyruvate | cytosol | 4.1.1.3 | NP_844917.1 | -
Pyruvate formate lyase | CoA + Pyruvate => Acetyl-CoA + Formate | cytosol | 2.3.1.54 | NP_843045.1 | -
Alcohol dehydrogenase  reverse rxn  acetaldehyde   ethanol | Acetaldehyde + H+ + NADH => Ethanol + NAD+ | cytosol | 1.1.1.71 | NP_844655.1 | -
Alcohol dehydrogenase (ethanol) | Ethanol + NAD+ <=> Acetaldehyde + H+ + NADH | cytosol | 1.1.1.71 | NP_844655.1 | -

Genes: NP_846818.1, NP_847088.1, NP_844921.1, NP_847113.1, NP_844655.1, NP_844917.1, NP_843045.1, NP_847786.1, NP_844279.1

Subsystem: Pyruvate metabolism